Sulfur relay system - Caproicibacterium amylolyticum
KEGG pathway caml04122
Organism: Caproicibacterium amylolyticum (Prokaryotes > Bacteria > Clostridia > Caproicibacterium)
Projected from a reference pathway through KEGG orthologs, so not all of it need apply to this organism.
Class: Genetic Information Processing > Folding, sorting and degradation

Ubiquitin and ubiquitin-like proteins (Ubls) are signalling messengers that control many cellular functions, such as cell proliferation, apoptosis, and DNA repair. It is suggested that Ub-protein modification evolved from prokaryotic sulfurtransfer systems. Molybdenum cofactor (Moco) and thiamin are sulfur-containing cofactors whose biosynthesis includes a key sulfur transfer step that uses unique sulfur carrier proteins, MoaD and ThiS. Ubiquitin, MoaD, and ThiS are all structurally related proteins whose C-termini are activated through adenylation by homologous E1-like enzymes. s2T biosynthesis may share similar chemistry with Moco and thiamin synthesis. In Saccharomyces cerevisiae, Urm1 and Uba4 function as part of a ubl protein conjugation system, though they have sequence homology to bacterial sulfur-transfer enzymes and the ability to function in sulfur transfer.

## Interactions and regulation (reference wiring, genes placed by orthology)
* H6X83_00785 [iscS]/H6X83_03230 [iscS] activates thiI.

## Genes
* H6X83_00785: cysteine desulfurase [K04487; EC 2.8.1.7]
* H6X83_03230: cysteine desulfurase [K04487; EC 2.8.1.7]
* mnmA (H6X83_14160): tRNA 2-thiouridine(34) synthase MnmA [K00566; EC 2.8.1.13]
* thiI (H6X83_00790): tRNA 4-thiouridine(8) synthase ThiI [K03151; EC 2.8.1.4]
